Carbapenem biosynthesis - Geovibrio thiophilus
KEGG pathway gtl00332
Organism: Geovibrio thiophilus (Prokaryotes > Bacteria > Deferribacterota > Geovibrio)
The steps and any description are KEGG's general ones. This genome's genes are matched to them by orthology.
Class: Metabolism > Biosynthesis of other secondary metabolites

[Reactions]
L-Glutamate => L-Glutamyl 5-phosphate. ATP + L-Glutamate <=> ADP + L-Glutamyl 5-phosphate (R00239, EC 2.7.2.11). Catalysed by glutamate 5-kinase: proB (EP073_09145).
L-Glutamyl 5-phosphate => L-Glutamate 5-semialdehyde. L-Glutamate 5-semialdehyde + Orthophosphate + NADP+ <=> L-Glutamyl 5-phosphate + NADPH + H+ (R03313, EC 1.2.1.41). Catalysed by glutamate-5-semialdehyde dehydrogenase: EP073_09140.
